One subsystem of EMBL GEMs Demequina sediminicola NBRC 105855, a genome-scale metabolic model of Demequina sediminicola NBRC 105855: 24 reactions and 10 genes.
The model file names no subsystems; reactions are grouped by the subsystem or pathway that their identifiers have in BiGG, VMH, KEGG or MetaCyc, so a group may be only a fragment of its pathway.

- Acetaldehyde [extracellular space] <-> Acetaldehyde [cytosol]. Acetaldehyde reversible transport, spontaneous (no gene).
- L-Alanine [extracellular space] + H+ [extracellular space] <-> L-Alanine [cytosol] + H+ [cytosol]. L alanine reversible transport via proton symport, encoded by WP_062073530.1.
- D Arabinose [extracellular space] <-> D Arabinose [cytosol]. D arabinose reversible transport, no gene assigned.
- L-Arginine [extracellular space] + H+ [extracellular space] -> L-Arginine [cytosol] + H+ [cytosol]. L arganine reversible transport via proton symport, encoded by WP_062069716.1.
- L-Aspartate [extracellular space] + 3 H+ [extracellular space] -> L-Aspartate [cytosol] + 3 H+ [cytosol]. L-asparate transport via proton symport (3 H), encoded by WP_062072544.1.
- Benzoate [extracellular space] <-> Benzoate [cytosol]. Benzoate transport (diffusion), spontaneous (no gene).
- Choline [extracellular space] + H+ [extracellular space] <-> Choline [cytosol] + H+ [cytosol]. Choline transport via proton symport, no gene assigned.
- CO2 [extracellular space] <-> CO2 [cytosol]. CO2 transporter via diffusion, spontaneous (no gene).
- Ethanolamine [extracellular space] <-> Ethanolamine [cytosol]. Ethanolamine transport via diffusion  extracellular, no gene assigned.
- Fumarate [extracellular space] + 3 H+ [extracellular space] -> Fumarate [cytosol] + 3 H+ [cytosol]. Fumarate transport via proton symport (3 H), encoded by WP_062072544.1.
- D-Glyceraldehyde [extracellular space] <-> D-Glyceraldehyde [cytosol]. Glyceraldehyde facilitated diffusion, no gene assigned.
- Glycolate [extracellular space] + H+ [extracellular space] <-> Glycolate [cytosol] + H+ [cytosol]. Glycolate transport via proton symport, reversible, no gene assigned.
- Guanine [extracellular space] + H+ [extracellular space] -> Guanine [cytosol] + H+ [cytosol]. Guanine reversible transport via proton symport, encoded by WP_062070018.1.
- H2O [extracellular space] <-> H2O [cytosol]. H2O transport via diffusion, encoded by WP_082093357.1 (can also be spontaneous).
- Hydrogen sulfide [extracellular space] <-> Hydrogen sulfide [cytosol]. H2St, spontaneous (no gene).
- H+ [extracellular space] + Hypoxanthine [extracellular space] -> H+ [cytosol] + Hypoxanthine [cytosol]. Hypoxanthine reversible transport via proton symport, encoded by WP_062070018.1.
- H+ [extracellular space] + Potassium [extracellular space] -> H+ [cytosol] + Potassium [cytosol]. Potassium reversible transport  via proton symport, encoded by WP_062070169.1 or WP_082093557.1 or (WP_062070167.1 and WP_062070169.1).
- H+ [extracellular space] + Lactose [extracellular space] <-> H+ [cytosol] + Lactose [cytosol]. Lactose transport via proton symport, no gene assigned.
- 3 H+ [extracellular space] + L-Malate [extracellular space] -> 3 H+ [cytosol] + L-Malate [cytosol]. Malate transport via proton symport (3 H), encoded by WP_062072544.1.
- 2 Sodium [cytosol] + 3 H+ [extracellular space] -> 3 H+ [cytosol] + 2 Sodium [extracellular space]. Sodium proton antiporter (H:NA is 1.5), encoded by WP_082093498.1.
- Ammonium [extracellular space] <-> Ammonium [cytosol]. Ammonia reversible transport, encoded by WP_062072928.1 (can also be spontaneous).
- O2 [extracellular space] <-> O2 [cytosol]. O2 transport  diffusion, spontaneous (no gene).
- Ornithine [cytosol] + Putrescine [extracellular space] <-> Putrescine [cytosol] + Ornithine [extracellular space]. Putrescine/ornithine antiporter, no gene assigned.
- 3 H+ [extracellular space] + Succinate [extracellular space] -> 3 H+ [cytosol] + Succinate [cytosol]. Succintate transport via proton symport (3 H), encoded by WP_062072544.1.

Subsystem: Transport, extracellular